One subsystem of Paraburkholderia_fungorum_MAG_07_testmultiplegenomes (TheMEMOLab/SalmonMicrobialGenomeAtlas_SMGA), a genome-scale metabolic model of Paraburkholderia fungorum: 33 reactions and 45 genes.
The model file names no subsystems; reactions are grouped by the subsystem or pathway that their identifiers have in BiGG, VMH, KEGG or MetaCyc, so a group may be only a fragment of its pathway.

1. Acetyl CoA carbon dioxide ligase ADP forming, EC 6.4.1.2
   ATP + Bicarbonate + Acetyl-CoA → H+ + ADP + Phosphate + Malonyl CoA  (cytosol)
   Genes: Paraburkholderia_fungorum_MAG_07__testmultiplegenomes.RAST.CDS.4697 or Paraburkholderia_fungorum_MAG_07__testmultiplegenomes.RAST.CDS.2315

2. Malonyl CoA acyl carrier protein S malonyltransferase, EC 2.3.1.39, 2.3.1.85, 2.3.1.86
   H+ + Malonyl CoA + ACP ⇌ CoA + Malonyl-[acyl-carrier protein]  (cytosol)
   Genes: (Paraburkholderia_fungorum_MAG_07__testmultiplegenomes.RAST.CDS.4715 or Paraburkholderia_fungorum_MAG_07__testmultiplegenomes.RAST.CDS.9248 or Paraburkholderia_fungorum_MAG_07__testmultiplegenomes.RAST.CDS.9249 or Paraburkholderia_fungorum_MAG_07__testmultiplegenomes.RAST.CDS.4112 or Paraburkholderia_fungorum_MAG_07__testmultiplegenomes.RAST.CDS.6706 or Paraburkholderia_fungorum_MAG_07__testmultiplegenomes.RAST.CDS.1481) or (Paraburkholderia_fungorum_MAG_07__testmultiplegenomes.RAST.CDS.8600 or Paraburkholderia_fungorum_MAG_07__testmultiplegenomes.RAST.CDS.6708)

3. Octanoyl acyl carrier protein malonyl acyl carrier protein C acyltransferase decarboxylating, EC 2.3.1.179, 2.3.1.180, 2.3.1.41
   Octanoyl-ACP (n-C8:0ACP) + Malonyl-[acyl-carrier protein] → CO2 + 3 Oxodecanoyl acyl carrier protein + ACP  (cytosol)
   Genes: Paraburkholderia_fungorum_MAG_07__testmultiplegenomes.RAST.CDS.9261 or Paraburkholderia_fungorum_MAG_07__testmultiplegenomes.RAST.CDS.6704 or Paraburkholderia_fungorum_MAG_07__testmultiplegenomes.RAST.CDS.9257 or Paraburkholderia_fungorum_MAG_07__testmultiplegenomes.RAST.CDS.9246

4. 3R 3 Hydroxydecanoyl acyl carrier protein NADP plus oxidoreductase, EC 1.1.1.100, 2.3.1.85, 2.3.1.86
   NADP+ + 3R 3 Hydroxydecanoyl acyl carrier protein ⇌ H+ + NADPH + 3 Oxodecanoyl acyl carrier protein  (cytosol)
   Genes: Paraburkholderia_fungorum_MAG_07__testmultiplegenomes.RAST.CDS.9259 or Paraburkholderia_fungorum_MAG_07__testmultiplegenomes.RAST.CDS.6707 or (Paraburkholderia_fungorum_MAG_07__testmultiplegenomes.RAST.CDS.1566 or Paraburkholderia_fungorum_MAG_07__testmultiplegenomes.RAST.CDS.7874)

5. acetyl CoA acyl carrier protein S acetyltransferase, EC 2.3.1.179, 2.3.1.180, 2.3.1.38
   Acetyl-CoA + ACP ⇌ CoA + Acetyl-ACP  (cytosol)
   Genes: Paraburkholderia_fungorum_MAG_07__testmultiplegenomes.RAST.CDS.6706 or Paraburkholderia_fungorum_MAG_07__testmultiplegenomes.RAST.CDS.1481 or Paraburkholderia_fungorum_MAG_07__testmultiplegenomes.RAST.CDS.4112 or Paraburkholderia_fungorum_MAG_07__testmultiplegenomes.RAST.CDS.9249 or Paraburkholderia_fungorum_MAG_07__testmultiplegenomes.RAST.CDS.4715 or Paraburkholderia_fungorum_MAG_07__testmultiplegenomes.RAST.CDS.9248

6. Acyl acyl carrier protein malonyl acyl carrier protein C acyltransferase decarboxylating, EC 2.3.1.179, 2.3.1.180, 2.3.1.41
   Malonyl-[acyl-carrier protein] + Acetyl-ACP → CO2 + Acetoacetyl-ACP + ACP  (cytosol)
   Genes: Paraburkholderia_fungorum_MAG_07__testmultiplegenomes.RAST.CDS.9261 or Paraburkholderia_fungorum_MAG_07__testmultiplegenomes.RAST.CDS.9260 or Paraburkholderia_fungorum_MAG_07__testmultiplegenomes.RAST.CDS.6704 or Paraburkholderia_fungorum_MAG_07__testmultiplegenomes.RAST.CDS.9257 or Paraburkholderia_fungorum_MAG_07__testmultiplegenomes.RAST.CDS.9246

7. Acyl carrier protein acetyltransferase
   H+ + CoA + Palmitoyl-ACP (n-C16:0ACP) ⇌ Palmitoyl-CoA (n-C16:0CoA) + ACP  (cytosol)
   Genes: Paraburkholderia_fungorum_MAG_07__testmultiplegenomes.RAST.CDS.8600 or Paraburkholderia_fungorum_MAG_07__testmultiplegenomes.RAST.CDS.6708

8. 3R 3 Hydroxybutanoyl acyl carrier protein NADP plus oxidoreductase, EC 1.1.1.100, 2.3.1.85, 2.3.1.86
   NADP+ + 3R 3 Hydroxybutanoyl acyl carrier protein ⇌ NADPH + Acetoacetyl-ACP  (cytosol)
   Genes: Paraburkholderia_fungorum_MAG_07__testmultiplegenomes.RAST.CDS.9259 or Paraburkholderia_fungorum_MAG_07__testmultiplegenomes.RAST.CDS.6707 or (Paraburkholderia_fungorum_MAG_07__testmultiplegenomes.RAST.CDS.1566 or Paraburkholderia_fungorum_MAG_07__testmultiplegenomes.RAST.CDS.7874)

9. Tetradecanoyl acyl carrier protein malonyl acyl carrier protein C acyltransferase decarboxylating, EC 2.3.1.179, 2.3.1.180, 2.3.1.41
   Myristoyl-ACP (n-C14:0ACP) + Malonyl-[acyl-carrier protein] → CO2 + 3 Oxohexadecanoyl acp + ACP  (cytosol)
   Genes: Paraburkholderia_fungorum_MAG_07__testmultiplegenomes.RAST.CDS.9261 or Paraburkholderia_fungorum_MAG_07__testmultiplegenomes.RAST.CDS.9260 or Paraburkholderia_fungorum_MAG_07__testmultiplegenomes.RAST.CDS.6704 or Paraburkholderia_fungorum_MAG_07__testmultiplegenomes.RAST.CDS.9257 or Paraburkholderia_fungorum_MAG_07__testmultiplegenomes.RAST.CDS.9246

10. 3R 3 Hydroxypalmitoyl acyl carrier protein NADP plus oxidoreductase, EC 1.1.1.100, 2.3.1.85, 2.3.1.86
   NADP+ + 3R 3 Hydroxypalmitoyl acyl carrier protein ⇌ NADPH + 3 Oxohexadecanoyl acp  (cytosol)
   Genes: Paraburkholderia_fungorum_MAG_07__testmultiplegenomes.RAST.CDS.9259 or Paraburkholderia_fungorum_MAG_07__testmultiplegenomes.RAST.CDS.6707 or (Paraburkholderia_fungorum_MAG_07__testmultiplegenomes.RAST.CDS.1566 or Paraburkholderia_fungorum_MAG_07__testmultiplegenomes.RAST.CDS.7874)

11. dodecanoyl acyl carrier protein malonyl acyl carrier protein C acyltransferase decarboxylating, EC 2.3.1.179, 2.3.1.180, 2.3.1.41
   Dodecanoyl-ACP (n-C12:0ACP) + Malonyl-[acyl-carrier protein] → CO2 + 3 Oxotetradecanoyl acyl carrier protein + ACP  (cytosol)
   Genes: Paraburkholderia_fungorum_MAG_07__testmultiplegenomes.RAST.CDS.9261 or Paraburkholderia_fungorum_MAG_07__testmultiplegenomes.RAST.CDS.6704 or Paraburkholderia_fungorum_MAG_07__testmultiplegenomes.RAST.CDS.9257 or Paraburkholderia_fungorum_MAG_07__testmultiplegenomes.RAST.CDS.9246

12. 3R 3 Hydroxytetradecanoyl acyl carrier protein NADP plus oxidoreductase, EC 1.1.1.100, 2.3.1.85, 2.3.1.86
   NADP+ + (R)-3-Hydroxytetradecanoyl-[acyl-carrier protein] ⇌ NADPH + 3 Oxotetradecanoyl acyl carrier protein  (cytosol)
   Genes: Paraburkholderia_fungorum_MAG_07__testmultiplegenomes.RAST.CDS.6707 or (Paraburkholderia_fungorum_MAG_07__testmultiplegenomes.RAST.CDS.1566 or Paraburkholderia_fungorum_MAG_07__testmultiplegenomes.RAST.CDS.7874)

13. butyryl acyl carrier protein malonyl acyl carrier protein C acyltransferase decarboxylating, EC 2.3.1.179, 2.3.1.180, 2.3.1.41
   Butyryl-ACP (n-C4:0ACP) + Malonyl-[acyl-carrier protein] → CO2 + 3 Oxohexanoyl acyl carrier protein + ACP  (cytosol)
   Genes: Paraburkholderia_fungorum_MAG_07__testmultiplegenomes.RAST.CDS.9261 or Paraburkholderia_fungorum_MAG_07__testmultiplegenomes.RAST.CDS.9260 or Paraburkholderia_fungorum_MAG_07__testmultiplegenomes.RAST.CDS.6704 or Paraburkholderia_fungorum_MAG_07__testmultiplegenomes.RAST.CDS.9257 or Paraburkholderia_fungorum_MAG_07__testmultiplegenomes.RAST.CDS.9246

14. 3R 3 Hydroxyhexanoyl acyl carrier protein NADP plus oxidoreductase, EC 1.1.1.100, 2.3.1.85, 2.3.1.86
   NADP+ + 3 Hydroxyhexanoyl acp ⇌ NADPH + 3 Oxohexanoyl acyl carrier protein  (cytosol)
   Genes: Paraburkholderia_fungorum_MAG_07__testmultiplegenomes.RAST.CDS.9259 or Paraburkholderia_fungorum_MAG_07__testmultiplegenomes.RAST.CDS.6707 or (Paraburkholderia_fungorum_MAG_07__testmultiplegenomes.RAST.CDS.7874 or Paraburkholderia_fungorum_MAG_07__testmultiplegenomes.RAST.CDS.1566)

15. Decanoyl acyl carrier protein malonyl acyl carrier protein C acyltransferase decarboxylating, EC 2.3.1.179, 2.3.1.180, 2.3.1.41
   Decanoyl-ACP (n-C10:0ACP) + Malonyl-[acyl-carrier protein] → CO2 + 3 Oxododecanoyl acyl carrier protein + ACP  (cytosol)
   Genes: Paraburkholderia_fungorum_MAG_07__testmultiplegenomes.RAST.CDS.9261 or Paraburkholderia_fungorum_MAG_07__testmultiplegenomes.RAST.CDS.6704 or Paraburkholderia_fungorum_MAG_07__testmultiplegenomes.RAST.CDS.9257 or Paraburkholderia_fungorum_MAG_07__testmultiplegenomes.RAST.CDS.9246

16. 3R 3 Hydroxydodecanoyl acyl carrier protein NADP plus oxidoreductase, EC 1.1.1.100, 2.3.1.85, 2.3.1.86
   NADP+ + 3 Hydroxydodecanoyl acyl carrier protein ⇌ NADPH + 3 Oxododecanoyl acyl carrier protein  (cytosol)
   Genes: Paraburkholderia_fungorum_MAG_07__testmultiplegenomes.RAST.CDS.6707 or (Paraburkholderia_fungorum_MAG_07__testmultiplegenomes.RAST.CDS.7874 or Paraburkholderia_fungorum_MAG_07__testmultiplegenomes.RAST.CDS.1566)

17. hexanoyl acyl carrier protein malonyl acyl carrier protein C acyltransferase decarboxylating, EC 2.3.1.179, 2.3.1.180, 2.3.1.41
   H+ + Hexanoyl-ACP (n-C6:0ACP) + Malonyl-[acyl-carrier protein] → CO2 + 3 Oxooctanoyl acyl carrier protein + ACP  (cytosol)
   Genes: Paraburkholderia_fungorum_MAG_07__testmultiplegenomes.RAST.CDS.9261 or Paraburkholderia_fungorum_MAG_07__testmultiplegenomes.RAST.CDS.9260 or Paraburkholderia_fungorum_MAG_07__testmultiplegenomes.RAST.CDS.6704 or Paraburkholderia_fungorum_MAG_07__testmultiplegenomes.RAST.CDS.9257 or Paraburkholderia_fungorum_MAG_07__testmultiplegenomes.RAST.CDS.9246

18. 3R 3 Hydroxyoctanoyl acyl carrier protein NADP plus oxidoreductase, EC 1.1.1.100, 2.3.1.85, 2.3.1.86
   NADP+ + 3 Hydroxyoctanoyl acyl carrier protein ⇌ H+ + NADPH + 3 Oxooctanoyl acyl carrier protein  (cytosol)
   Genes: Paraburkholderia_fungorum_MAG_07__testmultiplegenomes.RAST.CDS.9259 or Paraburkholderia_fungorum_MAG_07__testmultiplegenomes.RAST.CDS.6707 or (Paraburkholderia_fungorum_MAG_07__testmultiplegenomes.RAST.CDS.1566 or Paraburkholderia_fungorum_MAG_07__testmultiplegenomes.RAST.CDS.7874)

19. FabH, EC 2.3.1.180
   Acetyl-CoA + Malonyl-[acyl-carrier protein] → CO2 + CoA + Acetoacetyl-ACP  (cytosol)
   Genes: Paraburkholderia_fungorum_MAG_07__testmultiplegenomes.RAST.CDS.4110 or Paraburkholderia_fungorum_MAG_07__testmultiplegenomes.RAST.CDS.4104 or Paraburkholderia_fungorum_MAG_07__testmultiplegenomes.RAST.CDS.6709 or Paraburkholderia_fungorum_MAG_07__testmultiplegenomes.RAST.CDS.4713 or Paraburkholderia_fungorum_MAG_07__testmultiplegenomes.RAST.CDS.4707

20. Palmitate CoA ligase AMP forming, EC 6.2.1.3
   ATP + CoA + Hexadecanoate (n-C16:0) → H+ + Diphosphate + AMP + Palmitoyl-CoA (n-C16:0CoA)  (cytosol)
   Genes: Paraburkholderia_fungorum_MAG_07__testmultiplegenomes.RAST.CDS.1622 or Paraburkholderia_fungorum_MAG_07__testmultiplegenomes.RAST.CDS.5997 or Paraburkholderia_fungorum_MAG_07__testmultiplegenomes.RAST.CDS.1330 or Paraburkholderia_fungorum_MAG_07__testmultiplegenomes.RAST.CDS.5449 or Paraburkholderia_fungorum_MAG_07__testmultiplegenomes.RAST.CDS.2510 or Paraburkholderia_fungorum_MAG_07__testmultiplegenomes.RAST.CDS.6209 or Paraburkholderia_fungorum_MAG_07__testmultiplegenomes.RAST.CDS.1547 or Paraburkholderia_fungorum_MAG_07__testmultiplegenomes.RAST.CDS.1376 or Paraburkholderia_fungorum_MAG_07__testmultiplegenomes.RAST.CDS.3369 or Paraburkholderia_fungorum_MAG_07__testmultiplegenomes.RAST.CDS.2037 or Paraburkholderia_fungorum_MAG_07__testmultiplegenomes.RAST.CDS.4109 or Paraburkholderia_fungorum_MAG_07__testmultiplegenomes.RAST.CDS.7240 or Paraburkholderia_fungorum_MAG_07__testmultiplegenomes.RAST.CDS.6978 or Paraburkholderia_fungorum_MAG_07__testmultiplegenomes.RAST.CDS.3670 or Paraburkholderia_fungorum_MAG_07__testmultiplegenomes.RAST.CDS.2776 or Paraburkholderia_fungorum_MAG_07__testmultiplegenomes.RAST.CDS.5453 or Paraburkholderia_fungorum_MAG_07__testmultiplegenomes.RAST.CDS.5174 or Paraburkholderia_fungorum_MAG_07__testmultiplegenomes.RAST.CDS.5443 or Paraburkholderia_fungorum_MAG_07__testmultiplegenomes.RAST.CDS.4712

21. Tetradecanoyl acyl carrier protein malonyl CoA C acyltransferasedecarboxylating oxoacyl and enoyl reducing, EC 1.3.1.9, 2.3.1.86
   2 H+ + NADH + Trans-Tetradec-2-enoyl-[acyl-carrier protein] → NAD+ + Myristoyl-ACP (n-C14:0ACP)  (cytosol)
   Genes: Paraburkholderia_fungorum_MAG_07__testmultiplegenomes.RAST.CDS.273

22. 3R 3 Hydroxybutanoyl acyl carrier protein hydro lyase, EC 4.2.1.58
   3R 3 Hydroxybutanoyl acyl carrier protein ⇌ H2O + But-2-enoyl-[acyl-carrier protein]  (cytosol)
   Genes: Paraburkholderia_fungorum_MAG_07__testmultiplegenomes.RAST.CDS.2161

23. Butyryl acyl carrier protein malonyl CoA C acyltransferasedecarboxylating oxoacyl and enoyl reducing, EC 1.3.1.9, 2.3.1.86
   2 H+ + NADH + But-2-enoyl-[acyl-carrier protein] → NAD+ + Butyryl-ACP (n-C4:0ACP)  (cytosol)
   Genes: Paraburkholderia_fungorum_MAG_07__testmultiplegenomes.RAST.CDS.273

24. 3R 3 Hydroxybutanoyl acyl carrier protein hydro lyase, EC 2.3.1.85, 2.3.1.86, 4.2.1.58
   3 Hydroxyhexanoyl acp ⇌ H2O + Trans Hex 2 enoyl acp  (cytosol)
   Genes: Paraburkholderia_fungorum_MAG_07__testmultiplegenomes.RAST.CDS.2161

25. Hexanoyl acyl carrier protein malonyl CoA C acyltransferasedecarboxylating oxoacyl and enoyl reducing, EC 1.3.1.9, 2.3.1.86
   H+ + NADH + Trans Hex 2 enoyl acp → NAD+ + Hexanoyl-ACP (n-C6:0ACP)  (cytosol)
   Genes: Paraburkholderia_fungorum_MAG_07__testmultiplegenomes.RAST.CDS.273

26. 3R 3 Hydroxybutanoyl acyl carrier protein hydro lyase, EC 2.3.1.85, 2.3.1.86, 4.2.1.58
   3 Hydroxydodecanoyl acyl carrier protein ⇌ H2O + Trans Dodec 2 enoyl acyl carrier protein  (cytosol)
   Genes: Paraburkholderia_fungorum_MAG_07__testmultiplegenomes.RAST.CDS.2161

27. Dodecanoyl acyl carrier protein malonyl CoA C acyltransferasedecarboxylating oxoacyl and enoyl reducing, EC 1.3.1.9, 2.3.1.86
   2 H+ + NADH + Trans Dodec 2 enoyl acyl carrier protein → NAD+ + Dodecanoyl-ACP (n-C12:0ACP)  (cytosol)
   Genes: Paraburkholderia_fungorum_MAG_07__testmultiplegenomes.RAST.CDS.273

28. 3R 3 Hydroxypalmitoyl acyl carrier protein hydro lyase, EC 2.3.1.85, 2.3.1.86, 4.2.1.61
   3R 3 Hydroxypalmitoyl acyl carrier protein ⇌ H2O + Trans-Hexadec-2-enoyl-[acyl-carrier protein]  (cytosol)
   Genes: Paraburkholderia_fungorum_MAG_07__testmultiplegenomes.RAST.CDS.2161

29. Hexadecanoyl acyl carrier protein malonyl CoA C acyltransferasedecarboxylating oxoacyl and enoyl reducing, EC 1.3.1.9, 2.3.1.86
   H+ + NADH + Trans-Hexadec-2-enoyl-[acyl-carrier protein] → NAD+ + Palmitoyl-ACP (n-C16:0ACP)  (cytosol)
   Genes: Paraburkholderia_fungorum_MAG_07__testmultiplegenomes.RAST.CDS.273

30. 3R 3 Hydroxybutanoyl acyl carrier protein hydro lyase, EC 2.3.1.85, 2.3.1.86, 4.2.1.58
   3R 3 Hydroxydecanoyl acyl carrier protein → H2O + H+ + Trans Dec 2 enoyl acyl carrier protein  (cytosol)
   Genes: unknown gene

31. Decanoyl acyl carrier protein malonyl CoA C acyltransferasedecarboxylating oxoacyl and enoyl reducing, EC 1.3.1.9, 2.3.1.86
   2 H+ + NADH + Trans Dec 2 enoyl acyl carrier protein → NAD+ + Decanoyl-ACP (n-C10:0ACP)  (cytosol)
   Genes: Paraburkholderia_fungorum_MAG_07__testmultiplegenomes.RAST.CDS.273

32. 3R 3 Hydroxybutanoyl acyl carrier protein hydro lyase, EC 2.3.1.85, 2.3.1.86, 4.2.1.58
   3 Hydroxyoctanoyl acyl carrier protein ⇌ H2O + Trans Oct 2 enoyl acp  (cytosol)
   Genes: Paraburkholderia_fungorum_MAG_07__testmultiplegenomes.RAST.CDS.2161

33. Octanoyl acyl carrier protein malonyl CoA C acyltransferasedecarboxylating oxoacyl and enoyl reducing, EC 1.3.1.9, 2.3.1.86
   H+ + NADH + Trans Oct 2 enoyl acp → NAD+ + Octanoyl-ACP (n-C8:0ACP)  (cytosol)
   Genes: Paraburkholderia_fungorum_MAG_07__testmultiplegenomes.RAST.CDS.273

Subsystem: Fatty acid biosynthesis